# Amino acid metabolism > biosynthesis > glutamate family > glutamate-derived amino acids > arginine > carbamoyl phosphate synthetase heterodimer

Organism: Chlamydomonas reinhardtii
Source: MapMan bin assignment (PLAZA 5.0)

Amino acid metabolism > biosynthesis > glutamate family > glutamate-derived amino acids > arginine > carbamoyl phosphate synthetase heterodimer > large subunit (1):
CHLRE_08g358580v5

Amino acid metabolism > biosynthesis > glutamate family > glutamate-derived amino acids > arginine > carbamoyl phosphate synthetase heterodimer > small subunit (1):
- CHLRE_06g308500v5 (uncharacterized protein)

Identifier: 4.1.1.1.2.1
Parent bin: Amino acid metabolism > biosynthesis > glutamate family > glutamate-derived amino acids > arginine
Child terms with annotated genes: Amino acid metabolism > biosynthesis > glutamate family > glutamate-derived amino acids > arginine > carbamoyl phosphate synthetase heterodimer > large subunit (1); Amino acid metabolism > biosynthesis > glutamate family > glutamate-derived amino acids > arginine > carbamoyl phosphate synthetase heterodimer > small subunit (1)
